Organism: Micromonas commoda
Source: MapMan bin assignment (PLAZA 5.0)

Genes assigned to this bin (1):
- MCO05G632

MapMan bin: Protein homeostasis > proteolysis > serine-type peptidase activities > mitochondrion Clp-type protease complex > proteolytic component ClpP2
Identifier: 19.4.2.8.1
Parent bin: Protein homeostasis > proteolysis > serine-type peptidase activities > mitochondrion Clp-type protease complex
